Phototransduction - fly - Anopheles merus
KEGG pathway amer04745
Organism: Anopheles merus (Eukaryotes > Animals > Insects > Diptera)
Derived from the reference map by orthology, which does not show that the pathway is active here.
Only part of this genome's gene assignments is listed here.
Class: Organismal Systems > Sensory system

[Interactions and regulation (reference wiring, genes placed by orthology)]
norpA binds inaD.
inaD binds Eip63F-1/121593458 [CALM]/121598278 [CALM] and trpl.
121600585 [PRKCA] binds inaD.
Galphaq/Gbeta76C/Ggamma30A activates norpA.
norpA activates Diacylglycerol and D-myo-Inositol 1,4,5-trisphosphate.
Diacylglycerol activates 121600585 [PRKCA].
D-myo-Inositol 1,4,5-trisphosphate activates Itpr.
CaMKII inhibits Arr2 by phosphorylation.
Calcium cation activates 121600585 [PRKCA].
Calcium cation binds Eip63F-1/121593458 [CALM]/121598278 [CALM].
Arr2 changes state to Arr2.

[Genes]
Gprk1 (121600591): beta-adrenergic-receptor kinase [K00910; EC 2.7.11.15]
121593458: calmodulin-beta-like [K02183]
Eip63F-1 (121593977): calcium-binding protein E63-1 isoform X1 [K02183]
121598278: calmodulin [K02183]
121600585: classical protein kinase C alpha type [K02677; EC 2.7.11.13]
CaMKII (121598488): calcium/calmodulin-dependent protein kinase (CaM kinase) II [K04515; EC 2.7.11.17]
Ggamma30A (121596140): guanine nucleotide-binding protein subunit gamma-e isoform X1 [K04547]
Galphaq (121593908): G protein alpha q subunit isoform X1 [K04634]
Itpr (121591372): inositol 1,4,5-triphosphate receptor type 1 [K04958]
121587822: actin-5C [K05692]
121598616: actin-1 [K05692]
norpA (121590379): 1-phosphatidylinositol 4,5-bisphosphate phosphodiesterase isoform X1 [K05858; EC 3.1.4.11]
Gbeta76C (121590953): guanine nucleotide-binding protein subunit beta-2 [K07972]
trpl (121598375): transient-receptor-potential-like protein [K13803]
inaD (121590298): inactivation no afterpotential D protein [K13804]
Arr2 (121591793): arrestin-2 [K13805]
121599617: serine/threonine-protein phosphatase rdgC-like isoform X1 [K13807; EC 3.1.3.16]
